Organism: Capsella rubella

Inferred computationally, by protein orthology, from the curated rice pathway; names of forms and residue numbers follow that pathway's proteins.

Steps:

Reaction 1: betaine-aldehyde dehydrogenase
Equation: BETALD + NAD+ + H2O => BET + NADH
Compartment: chloroplast
Catalysed by: Homologues of BADH2, betaine-aldehyde dehydrogenase (NAD+) activity (EC 1.2.1.8)
Where:
  BETALD = betaine aldehyde
  BET = glycine betaine
  Homologues of BADH2 = any of Carubv10017058m, Carubv10020176m

Members (2): Carubv10017058m, Carubv10020176m

These steps make up the pathway: Glycine betaine biosynthesis III
Plant Reactome R-CRU-1119579

Parent pathway: Amino acid biosynthesis